Organism: Carpinus fangiana
Source: MapMan bin assignment (PLAZA 5.0)

P-aminobenzoate biosynthesis (3):
Cfa010336, Cfa020608, Cfa023418

Pterin biosynthesis (3):
Cfa008781, Cfa010402, Cfa023672

Bifunctional dihydropterin diphosphokinase and dihydropteroate synthase (2):
Cfa008863, Cfa024768

Dihydrofolate synthetase (1):
Cfa016362

Dihydrofolate reductase (3):
Cfa024717, Cfa013865, Cfa024754

Folyl-polyglutamate synthetase (2):
Cfa016751, Cfa026813

(THF) interconversions (9):
Cfa005956, Cfa008541, Cfa009633, Cfa009637, Cfa016977, Cfa018304, Cfa021656, Cfa021669, Cfa022255

Gamma-glutamyl hydrolase (1):
Cfa019522

Deformylase (1):
Cfa024956

MapMan bin: Coenzyme metabolism > tetrahydrofolate metabolism
Identifier: 7.5
Parent bin: Coenzyme metabolism
Child terms with annotated genes: Coenzyme metabolism > tetrahydrofolate metabolism > p-aminobenzoate biosynthesis (3); Coenzyme metabolism > tetrahydrofolate metabolism > pterin biosynthesis (3); Coenzyme metabolism > tetrahydrofolate metabolism > bifunctional dihydropterin diphosphokinase and dihydropteroate synthase (2); Coenzyme metabolism > tetrahydrofolate metabolism > dihydrofolate synthetase (1); Coenzyme metabolism > tetrahydrofolate metabolism > dihydrofolate reductase (3); Coenzyme metabolism > tetrahydrofolate metabolism > folyl-polyglutamate synthetase (2); Coenzyme metabolism > tetrahydrofolate metabolism > tetrahydrofolate (THF) interconversions (9); Coenzyme metabolism > tetrahydrofolate metabolism > gamma-glutamyl hydrolase (GGH) (1); Coenzyme metabolism > tetrahydrofolate metabolism > tetrahydrofolate deformylase (PURU) (1)
